MapMan bin: RNA processing > RNA 3'-end processing > mRNA polyadenylation > Cleavage Stimulatory Factor (CstF) complex
Species: Glycine max
Database: MapMan bin assignment (PLAZA 5.0)
Identifier: 16.3.1.3
Parent bin: RNA processing > RNA 3'-end processing > mRNA polyadenylation
Child terms with annotated genes: RNA processing > RNA 3'-end processing > mRNA polyadenylation > Cleavage Stimulatory Factor (CstF) complex > component CstF77/Rna14 (1); RNA processing > RNA 3'-end processing > mRNA polyadenylation > Cleavage Stimulatory Factor (CstF) complex > component CstF64/Rna15 (2); RNA processing > RNA 3'-end processing > mRNA polyadenylation > Cleavage Stimulatory Factor (CstF) complex > component CstF50 (2); RNA processing > RNA 3'-end processing > mRNA polyadenylation > Cleavage Stimulatory Factor (CstF) complex > component ESP1 (3)

RNA processing > RNA 3'-end processing > mRNA polyadenylation > Cleavage Stimulatory Factor (CstF) complex > component CstF77/Rna14 (1):
LOC100799377

RNA processing > RNA 3'-end processing > mRNA polyadenylation > Cleavage Stimulatory Factor (CstF) complex > component CstF64/Rna15 (2):
LOC100794399, LOC100806489

RNA processing > RNA 3'-end processing > mRNA polyadenylation > Cleavage Stimulatory Factor (CstF) complex > component CstF50 (2):
- LOC100809908 (cleavage stimulation factor subunit 50)
- Glyma.04G160301

RNA processing > RNA 3'-end processing > mRNA polyadenylation > Cleavage Stimulatory Factor (CstF) complex > component ESP1 (3):
- LOC100801770 (cleavage stimulating factor 64)
- LOC100811481 (cleavage stimulating factor 64)
- LOC548018 (proline-rich protein precursor)
